One subsystem of KBase model GCF_000023745.1, a genome-scale metabolic model of Methylovorus glucosotrophus SIP3-4: 18 reactions and 22 genes.
The model file names no subsystems; reactions are grouped by the subsystem or pathway that their identifiers have in BiGG, VMH, KEGG or MetaCyc, so a group may be only a fragment of its pathway.

1. ATP:pyruvate 2-O-phosphotransferase, EC 2.7.1.40
   ATP + Pyruvate <-> ADP + Phosphoenolpyruvate + H+  (cytosol)
   Genes: MSIP34_RS02475

2. 2-phospho-D-glycerate hydro-lyase (phosphoenolpyruvate-forming), EC 4.2.1.11
   2-Phospho-D-glycerate <-> H2O + Phosphoenolpyruvate  (cytosol)
   Genes: MSIP34_RS04385

3. D-Glyceraldehyde-3-phosphate:NAD+ oxidoreductase(phosphorylating), EC 1.2.1.12, 1.2.1.59
   NAD + Phosphate + Glyceraldehyde3-phosphate <-> NADH + H+ + 1,3-Bisphospho-D-glycerate  (cytosol)
   Genes: MSIP34_RS02465 and MSIP34_RS03225

4. ATP:3-phospho-D-glycerate 1-phosphotransferase, EC 2.7.2.3
   ATP + 3-Phosphoglycerate <-> ADP + 1,3-Bisphospho-D-glycerate  (cytosol)
   Genes: MSIP34_RS02470

5. D-glyceraldehyde-3-phosphate aldose-ketose-isomerase, EC 5.3.1.1
   Glyceraldehyde3-phosphate <-> Glycerone-phosphate  (cytosol)
   Genes: MSIP34_RS03415

6. glycogen synthase (ADPGlc), EC 2.4.1.21
   ADPglucose + glycogen(n-1) <-> ADP + Glycogen  (cytosol)
   Genes: MSIP34_RS07305

7. 2-Phospho-D-glycerate 2,3-phosphomutase, EC 5.4.2.1, 5.4.2.11, 5.4.2.12
   2-Phospho-D-glycerate <-> 3-Phosphoglycerate  (cytosol)
   Genes: MSIP34_RS02805

8. Ethanol:NAD+ oxidoreductase, EC 1.1.1.1, 1.1.1.71
   NAD + Ethanol <-> NADH + H+ + Acetaldehyde  (cytosol)
   Genes: MSIP34_RS02790 and MSIP34_RS02680

9. Acetaldehyde:NAD+ oxidoreductase, EC 1.2.1.3, 1.2.1.5
   H2O + NAD + Acetaldehyde -> NADH + Acetate + 2 H+  (cytosol)
   Genes: MSIP34_RS00600 and MSIP34_RS05990

10. Acetate:CoA ligase (AMP-forming), EC 6.2.1.1
   ATP + CoA + Acetate <-> PPi + AMP + Acetyl-CoA + H+  (cytosol)
   Genes: MSIP34_RS08020

11. acetyl-CoA:enzyme N6-(dihydrolipoyl)lysine S-acetyltransferase, EC 2.3.1.12
   Acetyl-CoA + Dihydrolipoamide <-> CoA + S-Acetyldihydrolipoamide  (cytosol)
   Genes: MSIP34_RS03360

12. 2-(alpha-Hydroxyethyl)thiamine diphosphate:lipoamide, EC 1.2.4.1
   Lipoamide + 2-Hydroxyethyl-ThPP <-> TPP + S-Acetyldihydrolipoamide  (cytosol)
   Genes: MSIP34_RS03365

13. pyruvate:thiamin diphosphate acetaldehydetransferase (decarboxylating), EC 1.2.4.1, 2.2.1.6, 4.1.1.1
   Pyruvate + TPP + H+ -> CO2 + 2-Hydroxyethyl-ThPP  (cytosol)
   Genes: (MSIP34_RS03090 and MSIP34_RS03095) or MSIP34_RS03365

14. alpha-D-Glucose 1-phosphate 1,6-phosphomutase, EC 5.4.2.2, 5.4.2.5
   Glucose-1-phosphate <-> D-glucose-6-phosphate  (cytosol)
   Genes: MSIP34_RS04225 and MSIP34_RS04200

15. alpha-D-Glucose 6-phosphate ketol-isomerase, EC 5.1.3.15, 5.3.1.9
   D-glucose-6-phosphate <-> beta-D-Glucose 6-phosphate  (cytosol)
   Genes: MSIP34_RS06470

16. beta-D-Glucose 6-phosphate ketol-isomerase, EC 5.3.1.9
   beta-D-Glucose 6-phosphate <-> D-fructose-6-phosphate  (cytosol)
   Genes: MSIP34_RS06470

17. ATP:beta-D-glucose 6-phosphotransferase, EC 2.7.1.1, 2.7.1.2
   ATP + beta-D-Glucose <-> ADP + H+ + beta-D-Glucose 6-phosphate  (cytosol)
   Genes: MSIP34_RS06495

18. D-glucose 1-epimerase, EC 5.1.3.3
   D-Glucose <-> beta-D-Glucose  (cytosol)
   Genes: MSIP34_RS01915

Genes: MSIP34_RS03365, MSIP34_RS02475, MSIP34_RS02465, MSIP34_RS03225, MSIP34_RS00600, MSIP34_RS05990, MSIP34_RS06470, MSIP34_RS03415, MSIP34_RS07305, MSIP34_RS03360, MSIP34_RS06495, MSIP34_RS02470, MSIP34_RS02805, MSIP34_RS02790, MSIP34_RS02680, MSIP34_RS03090, MSIP34_RS03095, MSIP34_RS04385, MSIP34_RS08020, MSIP34_RS04225, MSIP34_RS04200, MSIP34_RS01915

Subsystem: Glycolysis / Gluconeogenesis